Phytohormone action > cytokinin > perception and signal transduction > signalling pathway activator (CKI1)
Lactuca sativa, MapMan bin assignment (PLAZA 5.0)

Identifier: 11.4.2.3
Parent bin: Phytohormone action > cytokinin > perception and signal transduction

Genes assigned to this bin (4):
- Lsat_1_v5_gn_1_115241
- Lsat_1_v5_gn_2_75821
- Lsat_1_v5_gn_3_140881
- Lsat_1_v5_gn_9_2821
